A KEGG organism pathway
Organism: Gordonia hongkongensis (Prokaryotes > Bacteria > Actinomycetota > Gordonia)
The steps and any description are KEGG's general ones. This genome's genes are matched to them by orthology.

Reactions
  UDP-glucose => UDP-glucuronate. UDP-glucose + H2O + 2 NAD+ <=> UDP-glucuronate + 2 NADH + 2 H+ (R00286, EC 1.1.1.22). Catalysed by UDPglucose 6-dehydrogenase: MVF96_21335.
  D-Glucuronolactone <=> D-Glucarate. D-Glucuronolactone + NAD+ + 2 H2O <=> D-Glucarate + NADH + H+ (R02957, EC 1.2.1.3). Catalysed by aldehyde dehydrogenase (NAD+): MVF96_04450, MVF96_07810, MVF96_18760, MVF96_20635.
  5-Dehydro-4-deoxy-D-glucarate <=> 2,5-Dioxopentanoate. 5-Dehydro-4-deoxy-D-glucarate <=> 2,5-Dioxopentanoate + H2O + CO2 (R02279, EC 4.2.1.41). Catalysed by 5-dehydro-4-deoxyglucarate dehydratase: MVF96_14450.
  2,5-Dioxopentanoate <=> 2-Oxoglutarate. 2,5-Dioxopentanoate + NADP+ + H2O <=> 2-Oxoglutarate + NADPH + H+ (R00264, EC 1.2.1.26, 1.2.1.3). Catalysed by aldehyde dehydrogenase (NAD+): MVF96_04450, MVF96_07810, MVF96_18760, MVF96_20635; 2,5-dioxopentanoate dehydrogenase: MVF96_14455.

This pathway is Ascorbate and aldarate metabolism - Gordonia hongkongensis.
KEGG pathway ghn00053
Class: Metabolism > Carbohydrate metabolism
